Pathway: alpha-Linolenic acid metabolism - Shewanella zhangzhouensis
KEGG pathway szh00592
Organism: Shewanella zhangzhouensis (Prokaryotes > Bacteria > other Gammaproteobacteria > Shewanella)
Genes are placed on KEGG's reference pathway by orthology. The organism may not use every step.
Class: Metabolism > Lipid metabolism

Reactions
3-Oxo-OPC8-CoA => OPC6-CoA. OPC6-CoA + Acetyl-CoA <=> CoA + 3-Oxo-OPC8-CoA (R07891, EC 2.3.1.16). Catalysed by acetyl-CoA acyltransferase: fadA (K0H63_00100), fadI (K0H63_12105).
3-Oxo-OPC6-CoA => OPC4-CoA. OPC4-CoA + Acetyl-CoA <=> CoA + 3-Oxo-OPC6-CoA (R07895, EC 2.3.1.16). Catalysed by acetyl-CoA acyltransferase: fadA, fadI.
3-Oxo-OPC4-CoA => (+)-7-Isojasmonic acid CoA. (+)-7-Isojasmonic acid CoA + Acetyl-CoA <=> CoA + 3-Oxo-OPC4-CoA (R07899, EC 2.3.1.16). Catalysed by acetyl-CoA acyltransferase: fadA, fadI.
Phosphatidylcholine => (9Z,12Z,15Z)-Octadecatrienoic acid. Phosphatidylcholine + H2O <=> 1-Acyl-sn-glycero-3-phosphocholine + (9Z,12Z,15Z)-Octadecatrienoic acid (R07859, EC 3.1.1.4). Catalysed by phospholipase A1/A2: K0H63_15910.
Phosphatidylcholine => (9Z,12Z,15Z)-Octadecatrienoic acid. Phosphatidylcholine + H2O <=> 2-Acyl-sn-glycero-3-phosphocholine + (9Z,12Z,15Z)-Octadecatrienoic acid (R07860, EC 3.1.1.32). Catalysed by phospholipase A1/A2: K0H63_15910.
